Organism: Candidatus Accumulibacter adjunctus. Proteins placed by automatic annotation (unreviewed entries).

Sub-pathway: chorismate from D-erythrose 4-phosphate and phosphoenolpyruvate
Step 1 of 7: 3-deoxy-7-phosphoheptulonate synthase (EC 2.5.1.54). Genes: aroF (AW08_03695, A0A011M4D3), aroG (AW08_02794, A0A011NNQ5)
  D-erythrose 4-phosphate + phosphoenolpyruvate + H2O = 7-phospho-2-dehydro-3-deoxy-D-arabino-heptonate + phosphate [RHEA:14717]
Step 2 of 7: 3-dehydroquinate synthase (EC 4.2.3.4). Genes: aroB (AW08_00193, A0A011NYI8)
  7-phospho-2-dehydro-3-deoxy-D-arabino-heptonate = 3-dehydroquinate + phosphate [RHEA:21968]
Step 3 of 7: 3-dehydroquinate dehydratase (EC 4.2.1.10). Genes: aroQ (AW08_03275, A0A011NLQ0)
  3-dehydroquinate = 3-dehydroshikimate + H2O [RHEA:21096]
Step 4 of 7: shikimate dehydrogenase (NADP(+)) (EC 1.1.1.25). Genes: aroE (AW08_00560, A0A011NXI6)
  shikimate + NADP(+) = 3-dehydroshikimate + NADPH + H(+) [RHEA:17737]
Step 5 of 7: shikimate kinase (EC 2.7.1.71). Genes: aroK (AW08_00192, A0A011PTK7)
  shikimate + ATP = 3-phosphoshikimate + ADP + H(+) [RHEA:13121]
Step 6 of 7: 3-phosphoshikimate 1-carboxyvinyltransferase (EC 2.5.1.19). Genes: aroA (AW08_03457, A0A011NL11)
  3-phosphoshikimate + phosphoenolpyruvate = 5-O-(1-carboxyvinyl)-3-phosphoshikimate + phosphate [RHEA:21256]
Step 7 of 7: chorismate synthase (EC 4.2.3.5). Genes: aroC (AW08_01542, A0A011NTN1)
  5-O-(1-carboxyvinyl)-3-phosphoshikimate = chorismate + phosphate [RHEA:21020]

Pathway: chorismate biosynthesis (metabolic intermediate biosynthesis) in Candidatus Accumulibacter adjunctus.
